One subsystem of EMBL GEMs Sphingomonas wittichii RW1, a genome-scale metabolic model of Sphingomonas wittichii RW1: 7 reactions and 9 genes.
The model file names no subsystems; reactions are grouped by the subsystem or pathway that their identifiers have in BiGG, VMH, KEGG or MetaCyc, so a group may be only a fragment of its pathway.

1. 3-hydroxyacyl-CoA dehydratase (3-hydroxyisobutyryl-CoA) (mitochondria), EC 4.2.1.17
   H2O + 2-Methylprop-2-enoyl-CoA => (S)-3-Hydroxyisobutyryl-CoA  (cytosol)

2. 2 Methylprop 2 enoyl CoA  2 Methylbut 2 enoyl CoA, EC 4.2.1.17
   H2O + Trans-2-Methylbut-2-enoyl-CoA <=> (S)-3-Hydroxy-2-methylbutyryl-CoA  (cytosol)
   Genes: WP_011952587.1 or WP_011952678.1

3. 3 hydroxyacyl CoA dehydrogenase  2 Methylacetoacetyl CoA, EC 1.1.1.35
   NAD+ + (S)-3-Hydroxy-2-methylbutyryl-CoA <=> H+ + NADH + 2-Methyl-3-acetoacetyl-CoA  (cytosol)
   Genes: WP_012049980.1

4. 2-Methylacetyl-CoA thiolase, EC 2.3.1.9
   CoA + 2-Methyl-3-acetoacetyl-CoA => Acetyl-CoA + Propanoyl-CoA  (cytosol)
   Genes: WP_011951480.1 or WP_012049979.1

5. 2-oxoisovalerate dehydrogenase (acylating; 4-methyl-2-oxopentaoate), EC 1.2.1.25
   4-Methyl-2-oxopentanoate + CoA + NAD+ => CO2 + NADH + Isovaleryl-CoA  (cytosol)
   Genes: WP_011951626.1 and WP_011951627.1 and WP_011952981.1 and WP_041379667.1

6. 2-oxoisovalerate dehydrogenase (acylating; 3-methyl-2-oxobutanoate), EC 1.2.1.25
   3-Methyl-2-oxobutanoate + CoA + NAD+ => CO2 + NADH + Isobutyryl-CoA  (cytosol)
   Genes: WP_011951626.1 and WP_011951627.1 and WP_011952981.1 and WP_041379667.1

7. 2-oxoisovalerate dehydrogenase (acylating; 3-methyl-2-oxopentanoate), EC 1.2.1.25
   (S)-3-Methyl-2-oxopentanoate + CoA + NAD+ => CO2 + NADH + 2-Methylbutanoyl-CoA  (cytosol)
   Genes: WP_011951626.1 and WP_011951627.1 and WP_011952981.1 and WP_041379667.1

Subsystem: Valine, leucine and isoleucine degradation